# Phosphotransferase system (PTS) - Thiorhodovibrio litoralis
KEGG pathway tlr02060
Organism: Thiorhodovibrio litoralis (Prokaryotes > Bacteria > other Gammaproteobacteria > Thiorhodovibrio)
Derived from the reference map by orthology, which does not show that the pathway is active here.
Class: Environmental Information Processing > Membrane transport

The phosphoenolpyruvate (PEP)-dependent phosphotransferase system (PTS) is a major mechanism used by bacteria for uptake of carbohydrates, particularly hexoses, hexitols, and disaccharides, where the source of energy is from PEP. The PTS consists of two general components, enzyme I (EI) and histidine phosphocarrier protein (HPr), and of membrane-bound sugar specific permeases (enzymes II). Each enzyme II (EII) complex consists of one or two hydrophobic integral membrane domains (domains C and D) and two hydrophilic domains (domains A and B). EII complexes may exist as distinct proteins or as a single multidomain protein. The PTS catalyzes the uptake of carbohydrates and their conversion into their respective phosphoesters during transport. There are four successive phosphoryl transfers in the PTS. Initial autophosphorylation of EI, using PEP as a substrate, is followed by transfer of the phosphoryl group from EI to HPr. EIIA catalyzes the self-phosphoryl transfer from HPr after which the phosphoryl group is transferred to histidine or cysteine residues of EIIB. The sugar is transported through the membrane-bound EIIC and is phosphorylated by the appropriate sugar-specific EIIB.

[Interactions and regulation (reference wiring, genes placed by orthology)]
* Key: -> activation, -| inhibition, => induced expression, =| repressed expression, --- binding, -+- dissociation, ..> indirect effect, -/- lost interaction, ... state change.
* ptsI_2 -> crh (phosphorylation)
* crh -> manX (phosphorylation)
* manX is linked to D-Mannose 6-phosphate (relation type not given)
* D-Mannose is linked to manX (relation type not given)
* Nitrogen is linked to ptsN (relation type not given)

[Genes]
* ptsI_2 (Thiosp_04357): Phosphoenolpyruvate-protein phosphotransferase [K08483; EC 2.7.3.9]
* crh (Thiosp_04356): Catabolite repression HPr [K02784]
* manX (Thiosp_04355): EIIAB-Man [K02793; EC 2.7.1.191]
* ptsI_1 (Thiosp_00030): Phosphoenolpyruvate-protein phosphotransferase [K08484; EC 2.7.3.9]
* ptsN (Thiosp_04352): Nitrogen regulatory protein [K02806; EC 2.7.1.-]
